NCKAP1: predicted functional interactions
Reactome functional interaction network. Organism: Homo sapiens.

- NCKAP1 has a predicted functional interaction (classifier score) with CAP2 (0.91), MYO16 (0.91), NCK1 (0.93), NCK2 (0.92), NYAP1 (0.91), NYAP2 (0.91), PFN2 (0.93), RHOF (0.89), WASF3 (0.98).